L-leucine biosynthesis in Azoarcus olearius

Class: Amino-acid biosynthesis. Proteins placed by automatic annotation (unreviewed entries).

Sub-pathway: L-leucine from 3-methyl-2-oxobutanoate
Step 1 of 4: 2-isopropylmalate synthase (EC 2.3.3.13). Genes: leuA1 (azo3162, A1KAC3)
  3-methyl-2-oxobutanoate + acetyl-CoA + H2O = (2S)-2-isopropylmalate + CoA + H(+) [RHEA:21524]
Step 3 of 4: 3-isopropylmalate dehydrogenase (EC 1.1.1.85). Genes: leuB (azo1041, A1K4A3)
  (2R,3S)-3-isopropylmalate + NAD(+) = 4-methyl-2-oxopentanoate + CO2 + NADH [RHEA:32271]
Step 4 of 4: branched-chain-amino-acid transaminase (EC 2.6.1.42). Genes: ilvE2 (azo2775, A1K986)
  L-leucine + 2-oxoglutarate = 4-methyl-2-oxopentanoate + L-glutamate [RHEA:18321]
  L-valine + 2-oxoglutarate = 3-methyl-2-oxobutanoate + L-glutamate [RHEA:24813]
  L-isoleucine + 2-oxoglutarate = (S)-3-methyl-2-oxopentanoate + L-glutamate [RHEA:24801]
Step 4 of 4: branched-chain-amino-acid transaminase (EC 2.6.1.42). Genes: ilvE1 (azo0133, A1K1P6)
  L-isoleucine + 2-oxoglutarate = (S)-3-methyl-2-oxopentanoate + L-glutamate [RHEA:24801]
  L-valine + 2-oxoglutarate = 3-methyl-2-oxobutanoate + L-glutamate [RHEA:24813]
  L-leucine + 2-oxoglutarate = 4-methyl-2-oxopentanoate + L-glutamate [RHEA:18321]
